Organism: Ananas comosus
Source: MapMan bin assignment (PLAZA 5.0)

Hydroxyproline-rich glycoprotein activities (51):
- LOC109716241 (non-specific lipid-transfer protein-like protein At5g64080)
- Aco005197
- Aco018060
- Aco006242
- Aco021472
- Aco000805
- Aco017870
- Aco020393
- Aco008753
- Aco011529
- LOC109719971 (fasciclin-like arabinogalactan protein 12)
- Aco026902
- LOC109725505 (fasciclin-like arabinogalactan protein 3)
- Aco012337
- Aco012617
- LOC109728160 (hydroxyproline O-galactosyltransferase GALT3)
- LOC109705908 (uncharacterized LOC109705908)
- LOC109720355 (fasciclin-like arabinogalactan protein 2)
- LOC109717957 (pollen-specific leucine-rich repeat extensin-like protein 1)
- LOC109711242 (fasciclin-like arabinogalactan protein 1)
- LOC109727827 (non-specific lipid transfer protein GPI-anchored 2-like)
- LOC109719309 (hydroxyproline O-galactosyltransferase HPGT1)
- Aco002407
- Aco008808
- Aco031274
- Aco017443
- Aco023862
- LOC109725157 (fasciclin-like arabinogalactan protein 14)
- Aco008807
- Aco001179
- LOC109715019 (alpha carbonic anhydrase 8-like)
- Aco029139
- Aco015458
- LOC109712415 (leucine-rich repeat extensin-like protein 6)
- LOC109725897 (peptidyl serine alpha-galactosyltransferase)
- LOC109724391 (leucine-rich repeat extensin-like protein 5)
- Aco018620
- Aco020395
- Aco026245
- LOC109715842 (protein YLS3-like)
- LOC109706753 (fasciclin-like arabinogalactan protein 3)
- LOC109707700 (lipid transfer-like protein VAS)
- Aco031338
- Aco005936
- LOC109718585 (hydroxyproline O-galactosyltransferase GALT2-like)
- Aco015544
- LOC109721210 (protein YLS3-like)
- Aco004098
- Aco004478
- Aco009810
- Aco025485

Expansin activities (27):
- LOC109727450 (putative expansin-A30)
- Aco031434
- Aco009615
- LOC109708297 (expansin-A10-like)
- LOC109723953 (expansin-A10-like)
- Aco001091
- Aco012544
- LOC109726977 (expansin-like A2)
- Aco030191
- Aco017209
- LOC109723863 (expansin-A4-like)
- LOC109707251 (expansin-A1-like)
- Aco016635
- LOC109718088 (expansin-A4-like)
- LOC109705416 (expansin-A4)
- Aco017902
- LOC109719420 (expansin-A7-like)
- Aco017125
- Aco016813
- Aco016572
- LOC109703521 (expansin-A11)
- LOC109714742 (expansin-A2-like)
- LOC109708261 (expansin-B16-like)
- Aco015688
- Aco010233
- Aco023359
- LOC109728133 (expansin-A4-like)

MapMan bin: Cell wall organisation > cell wall proteins
Identifier: 21.4
Parent bin: Cell wall organisation
Child terms with annotated genes: Cell wall organisation > cell wall proteins > hydroxyproline-rich glycoprotein activities (51); Cell wall organisation > cell wall proteins > expansin activities (27)
